DUMP biosynthesis in Wenjunlia vitaminophila

Class: Pyrimidine metabolism. Proteins placed by automatic annotation (unreviewed entries).

Sub-pathway: dUMP from dCTP
Step 1 of 1: dCTP deaminase (dUMP-forming) (EC 3.5.4.30). Genes: dcd (AQ490_24860, A0A0T6LQU7)
  dCTP + 2 H2O = dUMP + NH4(+) + diphosphate [RHEA:19205]

Sub-pathway: dUMP from dCTP (dUTP route)
Step 2 of 2: dUTP diphosphatase (EC 3.6.1.23). Genes: dut (AQ490_01285, A0A0T6LZ69)
  dUTP + H2O = dUMP + diphosphate + H(+) [RHEA:10248]
